Pathway: Pantothenate and CoA biosynthesis - Plasmodium reichenowi
KEGG pathway prei00770
Organism: Plasmodium reichenowi (Eukaryotes > Protists > Alveolates > Apicomplexans)
Projected from a reference pathway through KEGG orthologs, so not all of it need apply to this organism.
Class: Metabolism > Metabolism of cofactors and vitamins

[Reactions]
- Pantothenate => D-4'-Phosphopantothenate. ATP + Pantothenate <=> ADP + D-4'-Phosphopantothenate (R03018, EC 2.7.1.33). Catalysed by type II pantothenate kinase: PRSY57_1419900.
- Dephospho-CoA => CoA. ATP + Dephospho-CoA <=> ADP + CoA (R00130, EC 2.7.1.24). Catalysed by dephospho-CoA kinase: PRSY57_1443000.
- CoA + Apo-[acyl-carrier protein] => Acyl-carrier protein + Adenosine 3',5'-bisphosphate. CoA + Apo-[acyl-carrier protein] <=> Adenosine 3',5'-bisphosphate + Acyl-carrier protein (R01625, EC 2.7.8.7). Catalysed by holo-[acyl-carrier protein] synthase: PRSY57_0417700.
- Pantetheine => Pantetheine 4'-phosphate. ATP + Pantetheine <=> ADP + Pantetheine 4'-phosphate (R02971, EC 2.7.1.33). Catalysed by type II pantothenate kinase: PRSY57_1419900.
- N-((R)-Pantothenoyl)-L-cysteine => (R)-4'-Phosphopantothenoyl-L-cysteine. ATP + N-((R)-Pantothenoyl)-L-cysteine <=> ADP + (R)-4'-Phosphopantothenoyl-L-cysteine (R04391, EC 2.7.1.33). Catalysed by type II pantothenate kinase: PRSY57_1419900.
